Terpenoid backbone biosynthesis - Pseudomonas tensinigenes
KEGG pathway ptz00900
Organism: Pseudomonas tensinigenes (Prokaryotes > Bacteria > other Gammaproteobacteria > Pseudomonas)
Derived from the reference map by orthology, which does not show that the pathway is active here.
Class: Metabolism > Metabolism of terpenoids and polyketides

C5 isoprenoid biosynthesis, non-mevalonate pathway (module M00096, partly present)
1) D-Glyceraldehyde 3-phosphate + Pyruvate <=> 1-Deoxy-D-xylulose 5-phosphate. Pyruvate + D-Glyceraldehyde 3-phosphate <=> 1-Deoxy-D-xylulose 5-phosphate + CO2 (R05636, EC 2.2.1.7). Catalysed by 1-deoxy-D-xylulose-5-phosphate synthase: dxs (HU718_027010).
2) 1-Deoxy-D-xylulose 5-phosphate => 2-C-Methyl-D-erythritol 4-phosphate. 2-C-Methyl-D-erythritol 4-phosphate + NADP+ <=> 1-Deoxy-D-xylulose 5-phosphate + NADPH + H+ (R05688, EC 1.1.1.267). Catalysed by 1-deoxy-D-xylulose-5-phosphate reductoisomerase: ispC (HU718_006655).
3) 2-C-Methyl-D-erythritol 4-phosphate => 4-(Cytidine 5'-diphospho)-2-C-methyl-D-erythritol. 2-C-Methyl-D-erythritol 4-phosphate + CTP <=> 4-(Cytidine 5'-diphospho)-2-C-methyl-D-erythritol + Diphosphate (R05633, EC 2.7.7.60). Catalysed by 2-C-methyl-D-erythritol 4-phosphate cytidylyltransferase: ispD (HU718_006735).
4) 4-(Cytidine 5'-diphospho)-2-C-methyl-D-erythritol => 2-Phospho-4-(cytidine 5'-diphospho)-2-C-methyl-D-erythritol. 4-(Cytidine 5'-diphospho)-2-C-methyl-D-erythritol + ATP <=> 2-Phospho-4-(cytidine 5'-diphospho)-2-C-methyl-D-erythritol + ADP (R05634, EC 2.7.1.148). Catalysed by 4-diphosphocytidyl-2-C-methyl-D-erythritol kinase: ispE (HU718_025645).
5) 2-Phospho-4-(cytidine 5'-diphospho)-2-C-methyl-D-erythritol => 2-C-Methyl-D-erythritol 2,4-cyclodiphosphate. 2-Phospho-4-(cytidine 5'-diphospho)-2-C-methyl-D-erythritol <=> 2-C-Methyl-D-erythritol 2,4-cyclodiphosphate + CMP (R05637, EC 4.6.1.12). Catalysed by 2-C-methyl-D-erythritol 2,4-cyclodiphosphate synthase: ispF (HU718_006755).
6) 2-C-Methyl-D-erythritol 2,4-cyclodiphosphate => 1-Hydroxy-2-methyl-2-butenyl 4-diphosphate. 2-C-Methyl-D-erythritol 2,4-cyclodiphosphate + 2 Reduced ferredoxin <=> 1-Hydroxy-2-methyl-2-butenyl 4-diphosphate + H2O + 2 Oxidized ferredoxin (R08689, EC 1.17.7.1). Catalysed by (E)-4-hydroxy-3-methylbut-2-enyl-diphosphate synthase: ispG (HU718_024910). Alternatively: 1-Hydroxy-2-methyl-2-butenyl 4-diphosphate + H2O + Oxidized flavodoxin <=> 2-C-Methyl-D-erythritol 2,4-cyclodiphosphate + Reduced flavodoxin (R10859, EC 1.17.7.3). Catalysed by (E)-4-hydroxy-3-methylbut-2-enyl-diphosphate synthase: ispG.
7) 1-Hydroxy-2-methyl-2-butenyl 4-diphosphate => Isopentenyl diphosphate. 1-Hydroxy-2-methyl-2-butenyl 4-diphosphate + 2 Reduced ferredoxin + 2 H+ <=> Isopentenyl diphosphate + 2 Oxidized ferredoxin + H2O (R05884, EC 1.17.7.4). Catalysed by 4-hydroxy-3-methylbut-2-en-1-yl diphosphate reductase: ispH (HU718_026200).
8) Isopentenyl diphosphate <=> Dimethylallyl diphosphate. Reaction R01123. No gene is listed for this step.

C10-C20 isoprenoid biosynthesis, bacteria (module M00364, partly present)
1) Dimethylallyl diphosphate + Isopentenyl diphosphate => Geranyl diphosphate. Dimethylallyl diphosphate + Isopentenyl diphosphate <=> Diphosphate + Geranyl diphosphate (R01658, EC 2.5.1.1). Catalysed by geranylgeranyl diphosphate synthase, type II: ispA (HU718_027005).
2) Geranyl diphosphate + Isopentenyl diphosphate => trans,trans-Farnesyl diphosphate. Geranyl diphosphate + Isopentenyl diphosphate <=> Diphosphate + trans,trans-Farnesyl diphosphate (R02003, EC 2.5.1.10). Catalysed by geranylgeranyl diphosphate synthase, type II: ispA.
3) trans,trans-Farnesyl diphosphate + Isopentenyl diphosphate => Geranylgeranyl diphosphate. trans,trans-Farnesyl diphosphate + Isopentenyl diphosphate <=> Diphosphate + Geranylgeranyl diphosphate (R02061, EC 2.5.1.29). Catalysed by geranylgeranyl diphosphate synthase, type II: ispA.

Further reactions
  Acetyl-CoA <=> Acetoacetyl-CoA. 2 Acetyl-CoA <=> CoA + Acetoacetyl-CoA (R00238, EC 2.3.1.9). Catalysed by acetyl-CoA C-acetyltransferase: HU718_004335, HU718_009960, HU718_011860, HU718_015680.
  trans-Anhydromevalonate 5-phosphate => Isopentenyl phosphate. trans-Anhydromevalonate 5-phosphate <=> Isopentenyl phosphate + CO2 (R12895, EC 4.1.1.126). Catalysed by flavin prenyltransferase: ubiX (HU718_026910).
  1-Hydroxy-2-methyl-2-butenyl 4-diphosphate => Dimethylallyl diphosphate. Dimethylallyl diphosphate + 2 Oxidized ferredoxin + H2O <=> 1-Hydroxy-2-methyl-2-butenyl 4-diphosphate + 2 Reduced ferredoxin + 2 H+ (R08210, EC 1.17.7.4). Catalysed by 4-hydroxy-3-methylbut-2-en-1-yl diphosphate reductase: ispH.
  trans,trans-Farnesyl diphosphate => di-trans,poly-cis-Undecaprenyl diphosphate. trans,trans-Farnesyl diphosphate + 8 Isopentenyl diphosphate <=> di-trans,poly-cis-Undecaprenyl diphosphate + 8 Diphosphate (R06447, EC 2.5.1.31). Catalysed by undecaprenyl diphosphate synthase: uppS (HU718_006645).
  trans,trans-Farnesyl diphosphate => all-trans-Octaprenyl diphosphate. trans,trans-Farnesyl diphosphate + 5 Isopentenyl diphosphate <=> all-trans-Octaprenyl diphosphate + 5 Diphosphate (R09248, EC 2.5.1.90). Catalysed by octaprenyl-diphosphate synthase: HU718_026260.
